Organism: Macaca mulatta

Ligands in cell-cell communication lists:
- COL8A1: listed by ConnectomeDB2025; inferred from the human pair; PMID 31691803
- COL8A2: listed by ConnectomeDB2025; inferred from the human pair; PMID 31691803

Receptor: SLC4A11